A KEGG organism pathway
Organism: Myotis lucifugus (little brown bat) (Eukaryotes > Animals > Mammals > Chiroptera)
The steps and any description are KEGG's general ones. This genome's genes are matched to them by orthology.

[Interactions and regulation (reference wiring, genes placed by orthology)]
TGFBR1/TGFBR2 phosphorylates SMAD2/SMAD3.
The complex of SH3KBP1 + SH3GL1 group (SH3GL1, SH3GL2, SH3GLB1, SH3GLB2, 102425940 [SH3GL], 102426250 [SH3GL]) + CBL/CBLB/CBLC binds EGFR group (EGFR, PDGFRA, FGFR4, IGF1R).
The complex of EPN3/EPN2/102426695 [EPN] + EPS15/EPS15L1 binds EGFR group.
CBL group (CBL, CBLB, CBLC, NEDD4, NEDD4L, MDM2, TRAF6, RNF41, ITCH, SMURF1, SMURF2, WWP1) ubiquitinates EGFR group.
The complex of LDLRAP1 + DAB2 binds LDLR.
The complex of GRK7 group (GRK7, GRK1, GRK2, GRK4, GRK6, GRK5, 102419138 [ADRBK], 102441969 [ADRBK]) + ARRB2/ARRB1 phosphorylates CXCR2/CXCR4.
RHOA/102430746 [RHOA] binds IL2RA/IL2RB/IL2RG.
SRC phosphorylates CAV1/CAV2/CAV3.
EHD3 binds RBSN.
RBSN binds RAB4A/102429423 [RAB4A] and EHD1.
RAB4A/102429423 [RAB4A] binds RUFY1/RUFY2.
EHD1 binds RAB11FIP5/RAB11FIP2/RAB11FIP1.
RAB11FIP5/RAB11FIP2/RAB11FIP1 binds RAB11A/RAB11B/102441818 [RAB11B].
VPS45 binds RBSN.
CHMP5 binds VPS4A/VPS4B.
VPS4A/VPS4B binds VTA1.
CHMP7 binds CHMP4B/CHMP4C.
CHMP4B/CHMP4C binds PDCD6IP.
CHMP1A/CHMP1B/102441363 [CHMP1] binds the complex of VPS4A/VPS4B + VTA1 and CHMP2A/CHMP2B.
HGS binds STAM2/STAM.
MVB12B/MVB12A binds PDCD6IP.

[Genes]
MDM2 (102416898): E3 ubiquitin-protein ligase Mdm2 isoform X1 [K06643; EC 2.3.2.27]
102416963: patr class I histocompatibility antigen, B-1 alpha chain-like [K06751]
102417058: HLA class I histocompatibility antigen, A-11 alpha chain-like [K06751]
FOLR1 (102417105): folate receptor alpha isoform X1 [K13649]
RAB11FIP4 (102417109): rab11 family-interacting protein 4 isoform X2 [K12485]
CAPZA1 (102417193): F-actin-capping protein subunit alpha-1 [K10364]
AGAP1 (102417230): arf-GAP with GTPase, ANK repeat and PH domain-containing protein 1 [K12491]
ARPC5 (102417388): actin-related protein 2/3 complex subunit 5 [K05754]
PDGFRA (102417415): platelet-derived growth factor receptor alpha isoform X2 [K04363; EC 2.7.10.1]
102417418: LOW QUALITY PROTEIN: folate receptor beta-like [K13649]
DNAJC6 (102417602): putative tyrosine-protein phosphatase auxilin isoform X4 [K09526]
STAM2 (102417721): signal transducing adapter molecule 2 isoform X1 [K04705]
CXCR2 (102417769): C-X-C chemokine receptor type 2 isoform X1 [K05050]
102417991: BOLA class I histocompatibility antigen, alpha chain BL3-7-like [K06751]
CHMP1A (102418008): charged multivesicular body protein 1a [K12197]
102418018: class I histocompatibility antigen, Gogo-B*0103 alpha chain-like [K06751]
CAV2 (102418076): LOW QUALITY PROTEIN: caveolin-2 [K12958]
CAPZA3 (102418198): F-actin-capping protein subunit alpha-3 [K10364]
102418243: class I histocompatibility antigen, Gogo-B*0103 alpha chain-like isoform X1 [K06751]
PARD6A (102418388): LOW QUALITY PROTEIN: partitioning defective 6 homolog alpha [K06093]
ARPC2 (102418608): actin-related protein 2/3 complex subunit 2 [K05758]
ASAP3 (102418680): LOW QUALITY PROTEIN: arf-GAP with SH3 domain, ANK repeat and PH domain-containing protein 3 [K12488]
GRK4 (102418826): G protein-coupled receptor kinase 4 isoform X1 [K08291; EC 2.7.11.16]
ARAP1 (102418894): LOW QUALITY PROTEIN: arf-GAP with Rho-GAP domain, ANK repeat and PH domain-containing protein 1 [K18439]
FGFR4 (102419131): LOW QUALITY PROTEIN: fibroblast growth factor receptor 4 [K05095; EC 2.7.10.1]
102419138: beta-adrenergic receptor kinase 2 [K00910; EC 2.7.11.15]
AP2M1 (102419259): AP-2 complex subunit mu isoform X1 [K11826]
GIT2 (102419320): ARF GTPase-activating protein GIT2 isoform X1 [K12487]
VPS26A (102419481): vacuolar protein sorting-associated protein 26A isoform X3 [K18466]
CYTH4 (102420002): cytohesin-4 [K18441]
RAB11FIP5 (102420048): rab11 family-interacting protein 5 [K12484]
EHD4 (102420241): EH domain-containing protein 4 [K12477]
WASHC2C (102420261): WASH complex subunit 2C isoform X1 [K18462]
WIPF2 (102420278): WAS/WASL-interacting protein family member 2 [K19475]
IL2RB (102420320): LOW QUALITY PROTEIN: interleukin-2 receptor subunit beta [K05069]
CLTA (102420385): clathrin light chain A isoform X1 [K04644]
WIPF1 (102420602): LOW QUALITY PROTEIN: WAS/WASL-interacting protein family member 1 [K19475]
SNX2 (102420693): sorting nexin-2 isoform X1 [K17917]
ARRB2 (102420709): beta-arrestin-2 isoform X2 [K04439]
DNM1 (102420712): LOW QUALITY PROTEIN: dynamin-1 [K01528; EC 3.6.5.5]
CBLC (102420764): LOW QUALITY PROTEIN: E3 ubiquitin-protein ligase CBL-C [K22518; EC 2.3.2.27]
ARF5 (102420869): ADP-ribosylation factor 5 isoform X1 [K07940]
CBL (102420957): E3 ubiquitin-protein ligase CBL [K04707; EC 2.3.2.27]
WASHC5 (102421243): WASH complex subunit 5 isoform X1 [K18464]
CHMP2B (102421376): charged multivesicular body protein 2b isoform X2 [K12192]
SMURF1 (102421508): E3 ubiquitin-protein ligase SMURF1 isoform X1 [K04678; EC 2.3.2.26]
RAB10 (102421532): ras-related protein Rab-10 isoform X1 [K07903]
ACAP1 (102421637): arf-GAP with coiled-coil, ANK repeat and PH domain-containing protein 1 isoform X1 [K12489]
MVB12B (102421690): multivesicular body subunit 12B isoform X1 [K12186]
PIP5K1A (102422006): phosphatidylinositol 4-phosphate 5-kinase type-1 alpha isoform X4 [K00889; EC 2.7.1.68]
ARF1 (102422025): ADP-ribosylation factor 1 [K07937]
102422085: class I histocompatibility antigen, Gogo-B*0102 alpha chain-like [K06751]
RAB11A (102422199): ras-related protein Rab-11A isoform X1 [K07904]
RHOA (102422264): transforming protein RhoA [K04513]
PARD6G (102422305): partitioning defective 6 homolog gamma isoform X1 [K06093]
RUFY1 (102422331): RUN and FYVE domain-containing protein 1 [K12482]
GRK7 (102422335): LOW QUALITY PROTEIN: rhodopsin kinase [K00909; EC 2.7.11.14]
VPS36 (102422428): vacuolar protein-sorting-associated protein 36 isoform X2 [K12190]
AGAP2 (102422692): arf-GAP with GTPase, ANK repeat and PH domain-containing protein 2 [K17848]
PIP5K1B (102422721): phosphatidylinositol 4-phosphate 5-kinase type-1 beta isoform X1 [K00889; EC 2.7.1.68]
ZFYVE16 (102422818): zinc finger FYVE domain-containing protein 16 isoform X1 [K04679]
STAMBP (102422905): STAM-binding protein isoform X1 [K11866; EC 3.4.19.12]
102422972: HLA class I histocompatibility antigen, B-57 alpha chain-like [K06751]
PLD2 (102423031): phospholipase D2 isoform X1 [K01115; EC 3.1.4.4]
GRK6 (102423126): G protein-coupled receptor kinase 6 isoform X4 [K08291; EC 2.7.11.16]
NEDD4L (102423366): E3 ubiquitin-protein ligase NEDD4-like isoform X1 [K13305; EC 2.3.2.26]
SMAP2 (102423612): stromal membrane-associated protein 2 isoform X1 [K12486]
EEA1 (102423727): LOW QUALITY PROTEIN: early endosome antigen 1 [K12478]
WASL (102423782): neural Wiskott-Aldrich syndrome protein [K23612]
ASAP1 (102424003): LOW QUALITY PROTEIN: arf-GAP with SH3 domain, ANK repeat and PH domain-containing protein 1 [K12488]
CHMP2A (102424039): charged multivesicular body protein 2a isoform X1 [K12191]
RAB4A (102424048): ras-related protein Rab-4A [K07879]
102424088: H-2 class I histocompatibility antigen, alpha chain-like isoform X1 [K06751]
ACTR3B (102424151): actin-related protein 3B isoform X9 [K18584]
USP8 (102424479): ubiquitin carboxyl-terminal hydrolase 8 isoform X1 [K11839; EC 3.4.19.12]
VPS37D (102424494): vacuolar protein sorting-associated protein 37D [K12185]
ACTR2 (102424764): actin-related protein 2 isoform X1 [K17260]
102424768: HLA class I histocompatibility antigen, B-15 alpha chain-like [K06751]
102424815: HLA class I histocompatibility antigen, B-45 alpha chain-like isoform X3 [K06751]
CHMP7 (102424857): charged multivesicular body protein 7 isoform X1 [K15053]
102425210: heat shock 70 kDa protein 1 [K03283]
ARFGAP3 (102425222): ADP-ribosylation factor GTPase-activating protein 3 isoform X1 [K12493]
CHMP3 (102425230): charged multivesicular body protein 3 isoform X1 [K12193]
CHMP4B (102425334): charged multivesicular body protein 4b [K12194]
SMAP1 (102425430): LOW QUALITY PROTEIN: stromal membrane-associated protein 1 [K12486]
RUFY2 (102425436): RUN and FYVE domain-containing protein 2 [K12482]
102425512: heat shock 70 kDa protein 1-like [K03283]
RAB22A (102425568): ras-related protein Rab-22A isoform X1 [K07891]
EPS15 (102425639): LOW QUALITY PROTEIN: epidermal growth factor receptor substrate 15 [K12472]
HSPA1L (102425826): heat shock 70 kDa protein 1-like [K03283]
ZFYVE27 (102425862): protrudin isoform X1 [K19368]
102425940: endophilin-A3-like [K11247]
RAB31 (102425965): ras-related protein Rab-31 [K07891]
ARFGAP2 (102426085): ADP-ribosylation factor GTPase-activating protein 2 [K12493]
SH3GLB1 (102426190): endophilin-B1 isoform X1 [K11248]
102426250: LOW QUALITY PROTEIN: endophilin-A3-like [K11247]
SH3GL1 (102426265): endophilin-A2 isoform X4 [K11247]
WASHC3 (102426348): WASH complex subunit 3 isoform X1 [K18463]
ARF6 (102426371): ADP-ribosylation factor 6 [K07941]
SNX5 (102426372): sorting nexin-5 isoform X1 [K17920]
CAPZB (102426411): F-actin-capping protein subunit beta [K10365]
MVB12A (102426578): multivesicular body subunit 12A [K12186]
AP2A2 (102426586): LOW QUALITY PROTEIN: AP-2 complex subunit alpha-2 [K11824]
PIP5K1C (102426679): phosphatidylinositol 4-phosphate 5-kinase type-1 gamma isoform X2 [K00889; EC 2.7.1.68]
102426695: LOW QUALITY PROTEIN: epsin-1-like [K12471]
PARD6B (102426835): partitioning defective 6 homolog beta [K06093]
HSPA8 (102426882): heat shock cognate 71 kDa protein [K03283]
IL2RA (102427118): interleukin-2 receptor subunit alpha [K05068]
SPART (102427203): spartin [K19366]
VPS26B (102427262): vacuolar protein sorting-associated protein 26B [K18466]
RAB11FIP2 (102427273): rab11 family-interacting protein 2 [K12484]
ARFGEF1 (102427441): LOW QUALITY PROTEIN: brefeldin A-inhibited guanine nucleotide-exchange protein 1 [K18442]
RAB5C (102427535): ras-related protein Rab-5C isoform X1 [K07889]
VPS37B (102427591): LOW QUALITY PROTEIN: vacuolar protein sorting-associated protein 37B [K12185]
ITCH (102427630): E3 ubiquitin-protein ligase Itchy homolog isoform X1 [K05632; EC 2.3.2.26]
CXCR4 (102427675): C-X-C chemokine receptor type 4 [K04189]
CHMP1B (102427741): charged multivesicular body protein 1b [K12197]
SMAD3 (102427892): mothers against decapentaplegic homolog 3 isoform X1 [K23605]
AP2S1 (102427930): AP-2 complex subunit sigma [K11827]
102427969: ADP-ribosylation factor 2-like [K07937]
GRK5 (102428002): G protein-coupled receptor kinase 5 isoform X1 [K08291; EC 2.7.11.16]
EPN3 (102428119): LOW QUALITY PROTEIN: epsin-3 [K12471]
ARFGAP1 (102428154): ADP-ribosylation factor GTPase-activating protein 1 isoform X2 [K12492]
CYTH1 (102428156): cytohesin-1 [K18441]
RAB11B (102428444): ras-related protein Rab-11B [K07905]
SPG21 (102428492): maspardin isoform X1 [K19367]
DNM2 (102428666): dynamin-2 isoform X1 [K23484; EC 3.6.5.5]
102428684: HLA class I histocompatibility antigen, B-57 alpha chain-like [K06751]
RBSN (102428845): rabenosyn-5 isoform X2 [K12481]
ACTR3 (102429013): actin-related protein 3 isoform X2 [K18584]
VPS37A (102429119): vacuolar protein sorting-associated protein 37A isoform X2 [K12185]
SNX6 (102429163): sorting nexin-6 isoform X1 [K17920]
102429249: PH and SEC7 domain-containing protein 4 [K12494]
SH3GLB2 (102429350): endophilin-B2 [K21269]
102429423: LOW QUALITY PROTEIN: ras-related protein Rab-4A-like [K07879]
102429481: HLA class I histocompatibility antigen, B-67 alpha chain-like isoform X12 [K06751]
VPS4A (102429502): vacuolar protein sorting-associated protein 4A [K12196]
102429581: saoe class I histocompatibility antigen, A alpha chain-like isoform X1 [K06751]
SMAD2 (102429768): mothers against decapentaplegic homolog 2 isoform X1 [K04500]
HGS (102429806): hepatocyte growth factor-regulated tyrosine kinase substrate isoform X1 [K12182]
RAB7A (102429812): ras-related protein Rab-7a isoform X1 [K07897; EC 3.6.5.2]
ZFYVE9 (102429884): zinc finger FYVE domain-containing protein 9 isoform X1 [K04679]
VPS45 (102429927): vacuolar protein sorting-associated protein 45 isoform X1 [K12479]
ARRB1 (102429952): beta-arrestin-1 isoform X1 [K04439]
SRC (102430207): proto-oncogene tyrosine-protein kinase Src isoform X1 [K05704; EC 2.7.10.2]
PML (102430294): protein PML isoform X1 [K10054; EC 2.3.2.-]
IGF1R (102430595): LOW QUALITY PROTEIN: insulin-like growth factor 1 receptor [K05087; EC 2.7.10.1]
102430746: transforming protein RhoA-like isoform X1 [K04513]
AGAP3 (102430776): LOW QUALITY PROTEIN: arf-GAP with GTPase, ANK repeat and PH domain-containing protein 3 [K12491]
CAV3 (102430890): caveolin-3 [K12959]
102431053: HLA class I histocompatibility antigen, B-82 alpha chain-like [K06751]
PSD2 (102431123): PH and SEC7 domain-containing protein 2 [K12494]
IQSEC3 (102431272): IQ motif and SEC7 domain-containing protein 3 [K12495]
CLTC (102431381): clathrin heavy chain 1 isoform X1 [K04646]
ARAP2 (102431457): arf-GAP with Rho-GAP domain, ANK repeat and PH domain-containing protein 2 [K18440]
102431662: HLA class I histocompatibility antigen, B-18 alpha chain-like isoform X1 [K06751]
PRKCI (102431883): protein kinase C iota type isoform X1 [K06069; EC 2.7.11.13]
WASHC1 (102431904): WASH complex subunit 1 isoform X1 [K18461]
SNX1 (102432006): sorting nexin-1 isoform X1 [K17917]
ARFGEF2 (102432317): brefeldin A-inhibited guanine nucleotide-exchange protein 2 isoform X1 [K18442]
LDLR (102432506): LOW QUALITY PROTEIN: low-density lipoprotein receptor [K12473]
GRK2 (102432583): beta-adrenergic receptor kinase 1 [K00910; EC 2.7.11.15]
102432715: patr class I histocompatibility antigen, B-2 alpha chain-like isoform X6 [K06751]
CBLB (102432845): E3 ubiquitin-protein ligase CBL-B isoform X1 [K22517; EC 2.3.2.27]
VPS4B (102432927): vacuolar protein sorting-associated protein 4B isoform X1 [K12196]
TGFBR1 (102433176): TGF-beta receptor type-1 [K04674; EC 2.7.11.30]
102433252: LOW QUALITY PROTEIN: vacuolar protein sorting-associated protein 37C [K12185]
WASHC4 (102433275): WASH complex subunit 4 isoform X1 [K18465]
102433344: HLA class I histocompatibility antigen, B-67 alpha chain-like isoform X2 [K06751]
TFRC (102433587): transferrin receptor protein 1 isoform X1 [K06503]
GRK1 (102433720): rhodopsin kinase [K00909; EC 2.7.11.14]
RAB11FIP1 (102434263): rab11 family-interacting protein 1 isoform X1 [K12484]
PDCD6IP (102434273): programmed cell death 6-interacting protein isoform X2 [K12200]
TGFBR2 (102434274): TGF-beta receptor type-2 [K04388; EC 2.7.11.30]
SNF8 (102434639): vacuolar-sorting protein SNF8 [K12188]
VTA1 (102434881): vacuolar protein sorting-associated protein VTA1 homolog isoform X1 [K12199]
102435002: HLA class I histocompatibility antigen, B-67 alpha chain-like isoform X3 [K06751]
CHMP5 (102435049): charged multivesicular body protein 5 [K12198]
EGFR (102435209): epidermal growth factor receptor [K04361; EC 2.7.10.1]
SH3KBP1 (102435213): SH3 domain-containing kinase-binding protein 1 isoform X1 [K12470]
ARPC3 (102435256): actin-related protein 2/3 complex subunit 3 [K05756]
CYTH3 (102435358): cytohesin-3 isoform X1 [K18441]
CHMP4C (102435477): LOW QUALITY PROTEIN: charged multivesicular body protein 4c [K24782]
RNF41 (102435538): E3 ubiquitin-protein ligase NRDP1 isoform X1 [K11981; EC 2.3.2.27]
NEDD4 (102435708): E3 ubiquitin-protein ligase NEDD4 isoform X1 [K10591; EC 2.3.2.26]
DAB2 (102435735): disabled homolog 2 isoform X6 [K12475]
ARPC1B (102435769): actin-related protein 2/3 complex subunit 1B [K05757]
ARF3 (102435842): ADP-ribosylation factor 3 isoform X1 [K07938]
VPS29 (102435868): vacuolar protein sorting-associated protein 29 isoform X1 [K18467]
102435927: HLA class I histocompatibility antigen, B-67 alpha chain-like isoform X1 [K06751]
ARAP3 (102436129): LOW QUALITY PROTEIN: arf-GAP with Rho-GAP domain, ANK repeat and PH domain-containing protein 3 [K12490]
IGF2R (102436544): LOW QUALITY PROTEIN: cation-independent mannose-6-phosphate receptor [K06564]
AMPH (102436631): amphiphysin [K12562]
AP2A1 (102436759): LOW QUALITY PROTEIN: AP-2 complex subunit alpha-1 [K11824]
TRAF6 (102436804): TNF receptor-associated factor 6 [K03175; EC 2.3.2.27]
KIF5B (102436848): LOW QUALITY PROTEIN: kinesin-1 heavy chain [K10396; EC 5.6.1.3]
ARPC1A (102437015): actin-related protein 2/3 complex subunit 1A [K05757]
RAB35 (102437109): ras-related protein Rab-35 [K07876]
GBF1 (102437210): Golgi-specific brefeldin A-resistance guanine nucleotide exchange factor 1 isoform X2 [K18443]
RAB8A (102437221): ras-related protein Rab-8A [K07901]
ARPC5L (102437417): actin-related protein 2/3 complex subunit 5-like protein [K05754]
LDLRAP1 (102437446): low density lipoprotein receptor adapter protein 1 isoform X1 [K12474]
RABEP1 (102437652): LOW QUALITY PROTEIN: rab GTPase-binding effector protein 1 [K12480]
ACAP2 (102437663): LOW QUALITY PROTEIN: arf-GAP with coiled-coil, ANK repeat and PH domain-containing protein 2 [K12489]
VPS35 (102437696): vacuolar protein sorting-associated protein 35 [K18468]
KIF5C (102437778): kinesin heavy chain [K10396; EC 5.6.1.3]
KIF5A (102437811): kinesin heavy chain isoform X1 [K10396; EC 5.6.1.3]
102438185: patr class I histocompatibility antigen, A-126 alpha chain-like isoform X2 [K06751]
GIT1 (102438222): LOW QUALITY PROTEIN: ARF GTPase-activating protein GIT1 [K05737]
102438496: patr class I histocompatibility antigen, A-126 alpha chain-like isoform X1 [K06751]
WIPF3 (102438612): WAS/WASL-interacting protein family member 3 isoform X1 [K19475]
IQSEC2 (102438646): IQ motif and SEC7 domain-containing protein 2 [K12495]
EPS15L1 (102438658): epidermal growth factor receptor substrate 15-like 1 isoform X1 [K12472]
PSD (102438940): PH and SEC7 domain-containing protein 1 [K12494]
CDC42 (102439024): cell division control protein 42 homolog isoform X1 [K04393]
IST1 (102439124): IST1 homolog isoform X1 [K19476]
RAB5A (102439178): ras-related protein Rab-5A isoform X1 [K07887]
EPN2 (102439205): epsin-2 [K12471]
ARF4 (102439867): ADP-ribosylation factor 4 [K07939]
STAM (102439881): signal transducing adapter molecule 1 isoform X1 [K04705]
102439975: uncharacterized protein LOC102439975 [K12562]
SNX4 (102439983): LOW QUALITY PROTEIN: sorting nexin-4 [K17919]
RAB5B (102439986): ras-related protein Rab-5B [K07888]
102440050: LOW QUALITY PROTEIN: F-actin-capping protein subunit alpha-1-like [K10364]
PARD3 (102440360): partitioning defective 3 homolog isoform X20 [K04237]
DNM3 (102440378): dynamin-3 [K01528; EC 3.6.5.5]
102440606: HLA class I histocompatibility antigen, B-54 alpha chain-like isoform X1 [K06751]
102440675: HLA class I histocompatibility antigen, B-46 alpha chain-like isoform X10 [K06751]
CAV1 (102440740): caveolin-1 [K06278]
EHD3 (102440918): EH domain-containing protein 3 [K12476]
AP2B1 (102441155): AP-2 complex subunit beta isoform X1 [K11825]
TSG101 (102441220): tumor susceptibility gene 101 protein [K12183]
IQSEC1 (102441277): IQ motif and SEC7 domain-containing protein 1 isoform X2 [K12495]
SNX3 (102441357): sorting nexin-3 isoform X1 [K17918]
102441363: charged multivesicular body protein 1b-2 [K12197]
CAPZA2 (102441766): F-actin-capping protein subunit alpha-2 [K10364]
102441816: patr class I histocompatibility antigen, A-108 alpha chain-like isoform X1 [K06751]
102441818: ras-related protein Rab-11B [K07905]
102441969: LOW QUALITY PROTEIN: beta-adrenergic receptor kinase 2 [K00910; EC 2.7.11.15]
IL2RG (102441989): cytokine receptor common subunit gamma [K05070]
102442224: HLA class I histocompatibility antigen, B-14 alpha chain-like [K06751]
EHD1 (102442314): EH domain-containing protein 1 [K12483]
102442363: AP-2 complex subunit sigma [K11827]
WWP1 (102442500): NEDD4-like E3 ubiquitin-protein ligase WWP1 [K05633; EC 2.3.2.26]
102442541: HLA class I histocompatibility antigen, B-15 alpha chain-like [K06751]
SH3GL2 (102442578): endophilin-A1 [K11247]
102442877: vacuolar protein sorting-associated protein IST1 [K19476]
SMURF2 (102442881): E3 ubiquitin-protein ligase SMURF2 [K04678; EC 2.3.2.26]
VPS25 (102443000): vacuolar protein-sorting-associated protein 25 isoform X1 [K12189]
PIP5KL1 (102443036): LOW QUALITY PROTEIN: phosphatidylinositol 4-phosphate 5-kinase-like protein 1 [K13712; EC 2.7.1.68]
SNX12 (102443039): sorting nexin-12 isoform X1 [K17918]
PLD1 (102443088): phospholipase D1 [K01115; EC 3.1.4.4]
102443115: folate receptor beta-like [K13649]
ARPC4 (106694368): actin-related protein 2/3 complex subunit 4 isoform X1 [K05755]
106694777: LOW QUALITY PROTEIN: F-actin-capping protein subunit beta-like [K10365]
111822961: HLA class I histocompatibility antigen, B-15 alpha chain-like [K06751]
111822980: patr class I histocompatibility antigen, A-126 alpha chain-like isoform X3 [K06751]
111823006: saoe class I histocompatibility antigen, A alpha chain-like [K06751]

[Compounds on the reference map, across all species]
GDP; GTP; 1-Phosphatidyl-1D-myo-inositol 3-phosphate; 1-Phosphatidyl-D-myo-inositol 4,5-bisphosphate; Phosphatidylinositol-3,4,5-trisphosphate; 1-Phosphatidyl-1D-myo-inositol 3,5-bisphosphate

The pathway described above: Endocytosis - Myotis lucifugus (little brown bat)
KEGG pathway mlf04144
Class: Cellular Processes > Transport and catabolism

Endocytosis is a mechanism for cells to remove ligands, nutrients, and plasma membrane (PM) proteins, and lipids from the cell surface, bringing them into the cell interior. Transmembrane proteins entering through clathrin-dependent endocytosis (CDE) have sequences in their cytoplasmic domains that bind to the APs (adaptor-related protein complexes) and enable their rapid removal from the PM. In addition to APs and clathrin, there are numerous accessory proteins including dynamin. Depending on the various proteins that enter the endosome membrane, these cargoes are sorted to distinct destinations. Some cargoes, such as nutrient receptors, are recycled back to the PM. Ubiquitylated membrane proteins, such as activated growth-factor receptors, are sorted into intraluminal vesicles and eventually end up in the lysosome lumen via multivesicular endosomes (MVEs). There are distinct mechanisms of clathrin-independent endocytosis (CIE) depending upon the cargo and the cell type.

[Related pathways]
Cytokine-cytokine receptor interaction; Phosphatidylinositol signaling system; SNARE interactions in vesicular transport; Lysosome; TGF-beta signaling pathway
